# Secondary metabolism > terpenoids > carotenoid biosynthesis > apocarotenoids

Organism: Quercus lobata
Source: MapMan bin assignment (PLAZA 5.0)

Secondary metabolism > terpenoids > carotenoid biosynthesis > apocarotenoids > class-CCD1 carotenoid cleavage dioxygenase (2):
- QL04p006235
- QL04p006260

Secondary metabolism > terpenoids > carotenoid biosynthesis > apocarotenoids > class-CCD4 carotenoid cleavage dioxygenase (1):
NCED4

Identifier: 9.1.6.3
Parent bin: Secondary metabolism > terpenoids > carotenoid biosynthesis
Child terms with annotated genes: Secondary metabolism > terpenoids > carotenoid biosynthesis > apocarotenoids > class-CCD1 carotenoid cleavage dioxygenase (2); Secondary metabolism > terpenoids > carotenoid biosynthesis > apocarotenoids > class-CCD4 carotenoid cleavage dioxygenase (1)
